Purine metabolism - Bartonella krasnovii OE 1-1
KEGG pathway barn00230
Organism: Bartonella krasnovii OE 1-1 (Prokaryotes > Bacteria > Alphaproteobacteria > Bartonella)
Projected from a reference pathway through KEGG orthologs, so not all of it need apply to this organism.
Class: Metabolism > Nucleotide metabolism

[De novo purine biosynthesis, PRPP + glutamine => IMP (module M00048, complete in this genome)]
Step 1: 5-Phospho-alpha-D-ribose 1-diphosphate + L-Glutamine => 5-Phosphoribosylamine. 5-Phosphoribosylamine + Diphosphate + L-Glutamate <=> L-Glutamine + 5-Phospho-alpha-D-ribose 1-diphosphate + H2O (R01072, EC 2.4.2.14). Catalysed by amidophosphoribosyltransferase: D1092_02075.
Step 2: 5-Phosphoribosylamine => 5'-Phosphoribosylglycinamide. ATP + 5-Phosphoribosylamine + Glycine <=> ADP + Orthophosphate + 5'-Phosphoribosylglycinamide (R04144, EC 6.3.4.13). Catalysed by phosphoribosylamine---glycine ligase: purD (D1092_01290).
Step 3: 5'-Phosphoribosylglycinamide => 5'-Phosphoribosyl-N-formylglycinamide. 10-Formyltetrahydrofolate + 5'-Phosphoribosylglycinamide <=> Tetrahydrofolate + 5'-Phosphoribosyl-N-formylglycinamide (R04325, EC 2.1.2.2). Catalysed by phosphoribosylglycinamide formyltransferase 1: D1092_03470.
Step 4: 5'-Phosphoribosyl-N-formylglycinamide => 2-(Formamido)-N1-(5'-phosphoribosyl)acetamidine. ATP + 5'-Phosphoribosyl-N-formylglycinamide + L-Glutamine + H2O <=> ADP + Orthophosphate + 2-(Formamido)-N1-(5'-phosphoribosyl)acetamidine + L-Glutamate (R04463, EC 6.3.5.3). Catalysed by phosphoribosylformylglycinamidine synthase subunit PurS: purS (D1092_03425); phosphoribosylformylglycinamidine synthase subunit PurQ / glutaminase: purQ (D1092_03420); phosphoribosylformylglycinamidine synthase subunit PurL: purL (D1092_03415).
Step 5: 2-(Formamido)-N1-(5'-phosphoribosyl)acetamidine => Aminoimidazole ribotide. ATP + 2-(Formamido)-N1-(5'-phosphoribosyl)acetamidine <=> ADP + Orthophosphate + Aminoimidazole ribotide (R04208, EC 6.3.3.1). Catalysed by phosphoribosylformylglycinamidine cyclo-ligase: D1092_03475.
Step 6: Aminoimidazole ribotide => 5-Carboxyamino-1-(5-phospho-D-ribosyl)imidazole. ATP + Aminoimidazole ribotide + HCO3- <=> ADP + Orthophosphate + 5-Carboxyamino-1-(5-phospho-D-ribosyl)imidazole (R07404, EC 6.3.4.18). Catalysed by 5-(carboxyamino)imidazole ribonucleotide synthase: D1092_07010.
Step 7: 5-Carboxyamino-1-(5-phospho-D-ribosyl)imidazole <=> 1-(5-Phospho-D-ribosyl)-5-amino-4-imidazolecarboxylate (R07405, EC 5.4.99.18). Catalysed by 5-(carboxyamino)imidazole ribonucleotide mutase: purE (D1092_07000).
Step 8: 1-(5-Phospho-D-ribosyl)-5-amino-4-imidazolecarboxylate <=> 1-(5'-Phosphoribosyl)-5-amino-4-(N-succinocarboxamide)-imidazole. ATP + 1-(5-Phospho-D-ribosyl)-5-amino-4-imidazolecarboxylate + L-Aspartate <=> ADP + Orthophosphate + 1-(5'-Phosphoribosyl)-5-amino-4-(N-succinocarboxamide)-imidazole (R04591, EC 6.3.2.6). Catalysed by phosphoribosylaminoimidazole-succinocarboxamide synthase: D1092_03430.
Step 9: 1-(5'-Phosphoribosyl)-5-amino-4-(N-succinocarboxamide)-imidazole <=> 1-(5'-Phosphoribosyl)-5-amino-4-imidazolecarboxamide. 1-(5'-Phosphoribosyl)-5-amino-4-(N-succinocarboxamide)-imidazole <=> Fumarate + 1-(5'-Phosphoribosyl)-5-amino-4-imidazolecarboxamide (R04559, EC 4.3.2.2). Catalysed by adenylosuccinate lyase: D1092_03440.
Step 10: 1-(5'-Phosphoribosyl)-5-amino-4-imidazolecarboxamide => 1-(5'-Phosphoribosyl)-5-formamido-4-imidazolecarboxamide. 10-Formyltetrahydrofolate + 1-(5'-Phosphoribosyl)-5-amino-4-imidazolecarboxamide <=> Tetrahydrofolate + 1-(5'-Phosphoribosyl)-5-formamido-4-imidazolecarboxamide (R04560, EC 2.1.2.3). Catalysed by phosphoribosylaminoimidazolecarboxamide formyltransferase / IMP cyclohydrolase: purH (D1092_08320).
Step 11: 1-(5'-Phosphoribosyl)-5-formamido-4-imidazolecarboxamide <=> IMP. IMP + H2O <=> 1-(5'-Phosphoribosyl)-5-formamido-4-imidazolecarboxamide (R01127, EC 3.5.4.10). Catalysed by phosphoribosylaminoimidazolecarboxamide formyltransferase / IMP cyclohydrolase: purH.

[Guanine ribonucleotide biosynthesis, IMP => GDP,GTP (module M00050, complete in this genome)]
Step 1: IMP => Xanthosine 5'-phosphate. IMP + NAD+ + H2O <=> Xanthosine 5'-phosphate + NADH + H+ (R01130, EC 1.1.1.205). Catalysed by IMP dehydrogenase: guaB (D1092_00365).
Step 2: Xanthosine 5'-phosphate => GMP. ATP + Xanthosine 5'-phosphate + Ammonia <=> AMP + Diphosphate + GMP (R01230, EC 6.3.5.2). Catalysed by GMP synthase (glutamine-hydrolysing): D1092_08385, guaA (D1092_00375). Alternatively: ATP + Xanthosine 5'-phosphate + L-Glutamine + H2O <=> AMP + Diphosphate + GMP + L-Glutamate (R01231, EC 6.3.5.2). Catalysed by GMP synthase (glutamine-hydrolysing): D1092_08385, guaA.
Step 3: GMP <=> GDP. ATP + GMP <=> ADP + GDP (R00332, EC 2.7.4.8). Catalysed by guanylate kinase: D1092_02150.
Step 4: GDP <=> GTP. ATP + GDP <=> ADP + GTP (R00330, EC 2.7.4.6). Catalysed by nucleoside-diphosphate kinase: D1092_02220.

[Adenine ribonucleotide biosynthesis, IMP => ADP,ATP (module M00049, complete in this genome)]
Step 1: IMP => N6-(1,2-Dicarboxyethyl)-AMP. GTP + IMP + L-Aspartate <=> GDP + Orthophosphate + N6-(1,2-Dicarboxyethyl)-AMP (R01135, EC 6.3.4.4). Catalysed by adenylosuccinate synthase: D1092_00895.
Step 2: N6-(1,2-Dicarboxyethyl)-AMP => AMP. N6-(1,2-Dicarboxyethyl)-AMP <=> Fumarate + AMP (R01083, EC 4.3.2.2). Catalysed by adenylosuccinate lyase: D1092_03440.
Step 3: AMP <=> ADP. ATP + AMP <=> 2 ADP (R00127, EC 2.7.4.3). Catalysed by adenylate kinase: D1092_05155.
Step 4: ADP <=> ATP. ATP + NDP <=> ADP + Nucleoside triphosphate (R00331, EC 2.7.4.6). Catalysed by nucleoside-diphosphate kinase: D1092_02220.

[Deoxyribonucleotide biosynthesis, ADP/GDP/CDP/UDP => dATP/dGTP/dCTP/dUTP (module M00053, complete in this genome)]
Step 1: ADP => dADP. dADP + Thioredoxin disulfide + H2O <=> Thioredoxin + ADP (R02017, EC 1.17.4.1). Catalysed by ribonucleoside-diphosphate reductase alpha chain: nrdE (D1092_00430); ribonucleoside-diphosphate reductase beta chain: nrdF (D1092_00435).
Step 2: dADP <=> dATP. ATP + dADP <=> ADP + dATP (R01137, EC 2.7.4.6). Catalysed by nucleoside-diphosphate kinase: D1092_02220.
Step 3: New starting compound: GDP => dGDP. dGDP + Thioredoxin disulfide + H2O <=> GDP + Thioredoxin (R02019, EC 1.17.4.1). Catalysed by ribonucleoside-diphosphate reductase alpha chain: nrdE; ribonucleoside-diphosphate reductase beta chain: nrdF.
Step 4: dGDP <=> dGTP. ATP + dGDP <=> ADP + dGTP (R01857, EC 2.7.4.6). Catalysed by nucleoside-diphosphate kinase: D1092_02220.
Step 5: New starting compound: CDP => dCDP. dCDP + Thioredoxin disulfide + H2O <=> Thioredoxin + CDP (R02024, EC 1.17.4.1). Catalysed by ribonucleoside-diphosphate reductase alpha chain: nrdE; ribonucleoside-diphosphate reductase beta chain: nrdF.
Step 6: dCDP => dCTP. ATP + dCDP <=> ADP + dCTP (R02326, EC 2.7.4.6). Catalysed by nucleoside-diphosphate kinase: D1092_02220.
Step 7: New starting compound: UDP => dUDP. dUDP + Thioredoxin disulfide + H2O <=> Thioredoxin + UDP (R02018, EC 1.17.4.1). Catalysed by ribonucleoside-diphosphate reductase alpha chain: nrdE; ribonucleoside-diphosphate reductase beta chain: nrdF.
Step 8: dUDP => dUTP. ATP + dUDP <=> ADP + dUTP (R02331, EC 2.7.4.6). Catalysed by nucleoside-diphosphate kinase: D1092_02220.

[Further reactions]
- Adenosine => Inosine. Adenosine + H2O <=> Inosine + Ammonia (R01560, EC 3.5.4.4). Catalysed by purine-nucleoside/S-methyl-5'-thioadenosine phosphorylase / adenosine deaminase: pgeF (D1092_01770).
- Inosine <=> Hypoxanthine. Inosine + Orthophosphate <=> Hypoxanthine + alpha-D-Ribose 1-phosphate (R01863, EC 2.4.2.1). Catalysed by purine-nucleoside/S-methyl-5'-thioadenosine phosphorylase / adenosine deaminase: pgeF.
- Guanosine <=> Guanine. Guanosine + Orthophosphate <=> Guanine + alpha-D-Ribose 1-phosphate (R02147, EC 2.4.2.1). Catalysed by purine-nucleoside/S-methyl-5'-thioadenosine phosphorylase / adenosine deaminase: pgeF.
- D-Ribose 5-phosphate => 5-Phospho-alpha-D-ribose 1-diphosphate. ATP + D-Ribose 5-phosphate <=> AMP + 5-Phospho-alpha-D-ribose 1-diphosphate (R01049, EC 2.7.6.1). Catalysed by ribose-phosphate pyrophosphokinase: D1092_01765.
- dAMP <=> dADP. ATP + dAMP <=> ADP + dADP (R01547, EC 2.7.4.3). Catalysed by adenylate kinase: D1092_05155.
- dAMP <=> Deoxyadenosine. dAMP + H2O <=> Deoxyadenosine + Orthophosphate (R02088, EC 3.1.3.89). Catalysed by 5'-nucleotidase: D1092_02025.
- Adenosine <=> Adenine. Adenosine + Orthophosphate <=> Adenine + alpha-D-Ribose 1-phosphate (R01561, EC 2.4.2.1). Catalysed by purine-nucleoside/S-methyl-5'-thioadenosine phosphorylase / adenosine deaminase: pgeF.
- ATP => AMP. ATP + H2O <=> AMP + Diphosphate (R00087, EC 3.6.1.9). Catalysed by nucleoside triphosphate diphosphatase: mazG (D1092_04925).
- dGTP => dGMP. dGTP + H2O <=> dGMP + Diphosphate (R01855, EC 3.6.1.-). Catalysed by XTP/dITP diphosphohydrolase: D1092_08930.
- dGMP <=> Deoxyguanosine. dGMP + H2O <=> Deoxyguanosine + Orthophosphate (R01968, EC 3.1.3.89). Catalysed by 5'-nucleotidase: D1092_02025.
- dGMP <=> dGDP. ATP + dGMP <=> ADP + dGDP (R02090, EC 2.7.4.8). Catalysed by guanylate kinase: D1092_02150.
- N6-Succino-2-amino-2'-deoxyadenylate => dZMP. N6-Succino-2-amino-2'-deoxyadenylate <=> dZMP + Fumarate (R12851, EC 4.3.2.2). Catalysed by adenylosuccinate lyase: D1092_03440.
- dZMP => dZDP. dZMP + ATP <=> dZDP + ADP (R12852, EC 2.7.4.8). Catalysed by guanylate kinase: D1092_02150.
- dZDP => dZTP. dZDP + ATP <=> dZTP + ADP (R12853, EC 2.7.4.6). Catalysed by nucleoside-diphosphate kinase: D1092_02220.
- dGTP => Deoxyguanosine. dGTP + H2O <=> Deoxyguanosine + Triphosphate (R01856, EC 3.1.5.1). Catalysed by dGTPase: D1092_03325.
- GTP => GMP. GTP + H2O <=> GMP + Diphosphate (R00426, EC 3.6.1.9). Catalysed by nucleoside triphosphate diphosphatase: mazG.
- GTP => Guanosine 3'-diphosphate 5'-triphosphate. ATP + GTP <=> AMP + Guanosine 3'-diphosphate 5'-triphosphate (R00429, EC 2.7.6.5). Catalysed by GTP diphosphokinase / guanosine-3',5'-bis(diphosphate) 3'-diphosphatase: D1092_01975.
- Guanosine 3'-diphosphate 5'-triphosphate <=> Guanosine 3',5'-bis(diphosphate). Guanosine 3'-diphosphate 5'-triphosphate + H2O <=> Guanosine 3',5'-bis(diphosphate) + Orthophosphate (R03409, EC 3.6.1.11, 3.6.1.40). Catalysed by exopolyphosphatase / guanosine-5'-triphosphate,3'-diphosphate pyrophosphatase: D1092_00240, ppx (D1092_03380).
- Guanosine 3',5'-bis(diphosphate) <=> GDP. Guanosine 3',5'-bis(diphosphate) + H2O <=> GDP + Diphosphate (R00336, EC 3.1.7.2). Catalysed by GTP diphosphokinase / guanosine-3',5'-bis(diphosphate) 3'-diphosphatase: D1092_01975.
- IDP <=> ITP. ATP + IDP <=> ADP + ITP (R00722, EC 2.7.4.6). Catalysed by nucleoside-diphosphate kinase: D1092_02220.
- ITP => IMP. ITP + H2O <=> IMP + Diphosphate (R00720, EC 3.6.1.66). Catalysed by XTP/dITP diphosphohydrolase: D1092_08930; nucleoside triphosphate diphosphatase: mazG.
- alpha-D-Ribose 1-phosphate <=> D-Ribose 5-phosphate (R01057, EC 5.4.2.2). Catalysed by phosphoglucomutase: D1092_06120.
- XTP => Xanthosine 5'-phosphate. XTP + H2O <=> Xanthosine 5'-phosphate + Diphosphate (R02720, EC 3.6.1.66). Catalysed by XTP/dITP diphosphohydrolase: D1092_08930.
- dIDP <=> dITP. ATP + dIDP <=> ADP + dITP (R03530, EC 2.7.4.6). Catalysed by nucleoside-diphosphate kinase: D1092_02220.
- dITP => 2'-Deoxyinosine 5'-phosphate. dITP + H2O <=> 2'-Deoxyinosine 5'-phosphate + Diphosphate (R03531, EC 3.6.1.66). Catalysed by XTP/dITP diphosphohydrolase: D1092_08930.
- 2',3'-Cyclic AMP => 3'-AMP. 2',3'-Cyclic AMP + H2O <=> 3'-AMP (R03537, EC 3.1.4.16). Catalysed by 2',3'-cyclic-nucleotide 2'-phosphodiesterase: D1092_07045.
- 2',3'-Cyclic GMP => Guanosine 3'-phosphate. 2',3'-Cyclic GMP + H2O <=> Guanosine 3'-phosphate (R05135, EC 3.1.4.16). Catalysed by 2',3'-cyclic-nucleotide 2'-phosphodiesterase: D1092_07045.

[Modules complete in this genome]
- De novo purine biosynthesis, PRPP + glutamine => IMP (M00048)
- Adenine ribonucleotide biosynthesis, IMP => ADP,ATP (M00049)
- Guanine ribonucleotide biosynthesis, IMP => GDP,GTP (M00050)
- Deoxyribonucleotide biosynthesis, ADP/GDP/CDP/UDP => dATP/dGTP/dCTP/dUTP (M00053)
- PRPP biosynthesis, ribose-5P => PRPP (M00005)
